Tetrahydrofolate biosynthesis in Streptomyces pratensis ATCC 33331

Class: Cofactor biosynthesis. Proteins placed by automatic annotation (unreviewed entries).

Sub-pathway: 2-amino-4-hydroxy-6-hydroxymethyl-7,8-dihydropteridine diphosphate from 7,8-dihydroneopterin triphosphate
Step 3 of 4: dihydroneopterin aldolase (EC 4.1.2.25). Genes: Sfla_3470 (A0A8D4BHJ2)
  7,8-dihydroneopterin = 6-hydroxymethyl-7,8-dihydropterin + glycolaldehyde [RHEA:10540]
Step 4 of 4: 2-amino-4-hydroxy-6-hydroxymethyldihydropteridine diphosphokinase (EC 2.7.6.3). Genes: Sfla_3469 (A0A8D4BBR3)
  6-hydroxymethyl-7,8-dihydropterin + ATP = (7,8-dihydropterin-6-yl)methyl diphosphate + AMP + H(+) [RHEA:11412]

Sub-pathway: 7,8-dihydrofolate from 2-amino-4-hydroxy-6-hydroxymethyl-7,8-dihydropteridine diphosphate and 4-aminobenzoate
Step 1 of 2: dihydropteroate synthase (EC 2.5.1.15). Genes: Sfla_3472 (A0A8D4BC52)
  (7,8-dihydropterin-6-yl)methyl diphosphate + 4-aminobenzoate = 7,8-dihydropteroate + diphosphate [RHEA:19949]

Not placed at a step:
Other members. Genes: Sfla_2155 (A0A8D3WGR9)
